Regulon: C.cajan_07419 targets
Species: Cajanus cajan
Database: PlantRegMap
Method: promoter motif matches that lie in conserved elements or pass the FunTFBS conservation filter

Targets with a functional binding site (FunTFBS) (143):
C.cajan_00062 C.cajan_01668 C.cajan_01883 C.cajan_02471 C.cajan_02698 C.cajan_03462 C.cajan_04010 C.cajan_04024 C.cajan_04054 C.cajan_04303 C.cajan_04486 C.cajan_04658 C.cajan_04821 C.cajan_04896 C.cajan_05177 C.cajan_05315 C.cajan_05557 C.cajan_06786 C.cajan_06890 C.cajan_06987 C.cajan_07004 C.cajan_07270 C.cajan_07309 C.cajan_08044 C.cajan_08239
C.cajan_08384 C.cajan_09039 C.cajan_09084 C.cajan_09217 C.cajan_09226 C.cajan_09332 C.cajan_09638 C.cajan_09754 C.cajan_10046 C.cajan_10463 C.cajan_10477 C.cajan_10680 C.cajan_10833 C.cajan_10857 C.cajan_11145 C.cajan_11404 C.cajan_11764 C.cajan_11994 C.cajan_12003 C.cajan_12105 C.cajan_12184 C.cajan_12301 C.cajan_12564 C.cajan_12897 C.cajan_12981
C.cajan_13024 C.cajan_13168 C.cajan_13309 C.cajan_13413 C.cajan_14104 C.cajan_14327 C.cajan_14462 C.cajan_14813 C.cajan_16393 C.cajan_16446 C.cajan_16800 C.cajan_17155 C.cajan_17655 C.cajan_17807 C.cajan_17814 C.cajan_18567 C.cajan_18740 C.cajan_19021 C.cajan_19255 C.cajan_19440 C.cajan_19469 C.cajan_19559 C.cajan_19605 C.cajan_20131 C.cajan_21071
C.cajan_21397 C.cajan_21651 C.cajan_21794 C.cajan_22265 C.cajan_22378 C.cajan_22545 C.cajan_22694 C.cajan_23130 C.cajan_23419 C.cajan_23501 C.cajan_23807 C.cajan_23890 C.cajan_24349 C.cajan_24510 C.cajan_24706 C.cajan_25427 C.cajan_25665 C.cajan_26008 C.cajan_26178 C.cajan_26682 C.cajan_27281 C.cajan_27447 C.cajan_27913 C.cajan_28069 C.cajan_28729
C.cajan_28730 C.cajan_28732 C.cajan_28734 C.cajan_29198 C.cajan_29671 C.cajan_30148 C.cajan_30800 C.cajan_31075 C.cajan_31641 C.cajan_31784 C.cajan_31874 C.cajan_31890 C.cajan_31891 C.cajan_33683 C.cajan_35410 C.cajan_35489 C.cajan_36042 C.cajan_36129 C.cajan_36490 C.cajan_36588 C.cajan_36999 C.cajan_37026 C.cajan_37763 C.cajan_37990 C.cajan_38321
C.cajan_38403 C.cajan_38868 C.cajan_39041 C.cajan_39068 C.cajan_39155 C.cajan_39604 C.cajan_39626 C.cajan_39663 C.cajan_40367 C.cajan_40893 C.cajan_41238 C.cajan_42449 C.cajan_43817 C.cajan_44488 C.cajan_45853 C.cajan_46570 C.cajan_46674 C.cajan_46690

Targets with a motif in a conserved element (368):
C.cajan_30022, C.cajan_05624, C.cajan_02824, C.cajan_32783, C.cajan_03872, C.cajan_43919, C.cajan_27597, C.cajan_18448, C.cajan_19970, C.cajan_00317, C.cajan_33252, C.cajan_00061, C.cajan_28088, C.cajan_41442, C.cajan_35962, C.cajan_18007, C.cajan_26216, C.cajan_08162, C.cajan_31553, C.cajan_09310, C.cajan_03068, C.cajan_29046, C.cajan_28243, C.cajan_16753, C.cajan_24525,
C.cajan_24989, C.cajan_01304, C.cajan_19603, C.cajan_29094, C.cajan_05966, C.cajan_46227, C.cajan_18878, C.cajan_25841, C.cajan_43580, C.cajan_25844, C.cajan_06758, C.cajan_29956, C.cajan_24262, C.cajan_28977, C.cajan_45719, C.cajan_13120, C.cajan_00916, C.cajan_25851, C.cajan_09096, C.cajan_13128, C.cajan_38697, C.cajan_01820, C.cajan_10646, C.cajan_12178, C.cajan_26096,
C.cajan_05258, C.cajan_38596, C.cajan_01573, C.cajan_29113, C.cajan_29194, C.cajan_32222, C.cajan_14465, C.cajan_00917, C.cajan_15932, C.cajan_44684, C.cajan_22601, C.cajan_08523, C.cajan_34550, C.cajan_01363, C.cajan_33051, C.cajan_37634, C.cajan_29362, C.cajan_00605, C.cajan_37913, C.cajan_09866, C.cajan_35439, C.cajan_39141, C.cajan_21536, C.cajan_16719, C.cajan_21172,
C.cajan_12661, C.cajan_04880, C.cajan_17299, C.cajan_36686, C.cajan_21553, C.cajan_00895, C.cajan_18812, C.cajan_02130, C.cajan_09090, C.cajan_23873, C.cajan_25824, C.cajan_25608, C.cajan_39694, C.cajan_40400, C.cajan_48660, C.cajan_00196, C.cajan_12983, C.cajan_38077, C.cajan_38105, C.cajan_10160, C.cajan_16526, C.cajan_00028, C.cajan_00795, C.cajan_30643, C.cajan_35544,
C.cajan_23557, C.cajan_29648, C.cajan_15432, C.cajan_36145, C.cajan_01056, C.cajan_29754, C.cajan_03538, C.cajan_02101, C.cajan_05669, C.cajan_38211, C.cajan_31990, C.cajan_09093, C.cajan_28836, C.cajan_08107, C.cajan_08858, C.cajan_08049, C.cajan_21767, C.cajan_26520, C.cajan_34085, C.cajan_05630, C.cajan_45980, C.cajan_08369, C.cajan_36226, C.cajan_07443, C.cajan_09450,
C.cajan_25088, C.cajan_07186, C.cajan_39189, C.cajan_20739, C.cajan_43445, C.cajan_13947, C.cajan_10081, C.cajan_31330, C.cajan_12183, C.cajan_15547, C.cajan_22852, C.cajan_24726, C.cajan_27606, C.cajan_19583, C.cajan_13936, C.cajan_44379, C.cajan_37970, C.cajan_16523, C.cajan_10926, C.cajan_15678, C.cajan_16306, C.cajan_42441, C.cajan_08298, C.cajan_40937, C.cajan_11947,
C.cajan_02125, C.cajan_09138, C.cajan_27728, C.cajan_23427, C.cajan_26258, C.cajan_10167, C.cajan_16513, C.cajan_12698, C.cajan_36146, C.cajan_19594, C.cajan_18618, C.cajan_44510, C.cajan_18084, C.cajan_25545, C.cajan_31992, C.cajan_19164, C.cajan_12787, C.cajan_34379, C.cajan_13472, C.cajan_44069, C.cajan_10475, C.cajan_00759, C.cajan_05918, C.cajan_02647, C.cajan_39712,
C.cajan_29911, C.cajan_19797, C.cajan_05566, C.cajan_12699, C.cajan_24039, C.cajan_07666, C.cajan_14917, C.cajan_19257, C.cajan_12765, C.cajan_14915, C.cajan_12137, C.cajan_24869, C.cajan_32302, C.cajan_27156, C.cajan_20569, C.cajan_13088, C.cajan_08109, C.cajan_10256, C.cajan_47570, C.cajan_15785, C.cajan_36393, C.cajan_10724, C.cajan_21061, C.cajan_17078, C.cajan_29826,
C.cajan_07755, C.cajan_47069, C.cajan_18871, C.cajan_08170, C.cajan_04043, C.cajan_08457, C.cajan_13332, C.cajan_10459, C.cajan_06604, C.cajan_23378, C.cajan_20342, C.cajan_23616, C.cajan_24851, C.cajan_35731, C.cajan_03596, C.cajan_26217, C.cajan_39047, C.cajan_06187, C.cajan_09104, C.cajan_29457, C.cajan_04811, C.cajan_01848, C.cajan_33138, C.cajan_28490, C.cajan_03471,
C.cajan_10861, C.cajan_32293, C.cajan_14832, C.cajan_10225, C.cajan_44381, C.cajan_16663, C.cajan_38443, C.cajan_30911, C.cajan_42211, C.cajan_42993, C.cajan_31663, C.cajan_40941, C.cajan_29012, C.cajan_08651, C.cajan_22842, C.cajan_35739, C.cajan_29926, C.cajan_36396, C.cajan_32714, C.cajan_32902, C.cajan_13483, C.cajan_23980, C.cajan_24999, C.cajan_24537, C.cajan_18530,
C.cajan_08323, C.cajan_24962, C.cajan_15631, C.cajan_16722, C.cajan_37870, C.cajan_24731, C.cajan_02670, C.cajan_28793, C.cajan_15458, C.cajan_26265, C.cajan_00369, C.cajan_00548, C.cajan_22872, C.cajan_36259, C.cajan_07481, C.cajan_41571, C.cajan_38316, C.cajan_01765, C.cajan_25522, C.cajan_12898, C.cajan_10084, C.cajan_39018, C.cajan_45700, C.cajan_08654, C.cajan_27522,
C.cajan_38693, C.cajan_09571, C.cajan_11560, C.cajan_39372, C.cajan_28843, C.cajan_26992, C.cajan_39010, C.cajan_41119, C.cajan_43017, C.cajan_17093, C.cajan_19314, C.cajan_27336, C.cajan_00417, C.cajan_31886, C.cajan_44656, C.cajan_28139, C.cajan_42842, C.cajan_29363, C.cajan_31872, C.cajan_09477, C.cajan_19758, C.cajan_28593, C.cajan_23373, C.cajan_00556, C.cajan_00950,
C.cajan_25558, C.cajan_08953, C.cajan_29771, C.cajan_34284, C.cajan_40283, C.cajan_16154, C.cajan_30325, C.cajan_07915, C.cajan_33620, C.cajan_13352, C.cajan_24564, C.cajan_42072, C.cajan_25609, C.cajan_35310, C.cajan_09696, C.cajan_40120, C.cajan_37489, C.cajan_12626, C.cajan_10689, C.cajan_03089, C.cajan_18635, C.cajan_24845, C.cajan_17678, C.cajan_20163, C.cajan_26894,
C.cajan_35550, C.cajan_10042, C.cajan_29902, C.cajan_24918, C.cajan_03044, C.cajan_17047, C.cajan_08897, C.cajan_40767, C.cajan_09263, C.cajan_12974, C.cajan_23502, C.cajan_13392, C.cajan_33433, C.cajan_02567, C.cajan_09753, C.cajan_20760, C.cajan_21826, C.cajan_30639, C.cajan_26895, C.cajan_28926, C.cajan_02663, C.cajan_40031, C.cajan_24117, C.cajan_42068, C.cajan_33500,
C.cajan_43030, C.cajan_23027, C.cajan_13657, C.cajan_25704, C.cajan_34366, C.cajan_07627, C.cajan_22766, C.cajan_24655, C.cajan_46953, C.cajan_08499, C.cajan_08653, C.cajan_29396, C.cajan_45293, C.cajan_29277, C.cajan_14729, C.cajan_13410, C.cajan_34469, C.cajan_23930
